L-lysine degradation via saccharopine pathway in Buchnera aphidicola (Anoecia oenotherae)

Class: Amino-acid degradation. Proteins placed by automatic annotation (unreviewed entries).

Sub-pathway: glutaryl-CoA from L-lysine
Step 6 of 6: dihydrolipoyllysine-residue succinyltransferase (EC 2.3.1.61). Genes: sucB (D9V65_01220, A0A4D6XPW1)
  N(6)-[(R)-dihydrolipoyl]-L-lysyl-[protein] + succinyl-CoA = N(6)-[(R)-S(8)-succinyldihydrolipoyl]-L-lysyl-[protein] + CoA [RHEA:15213]
